Organism: SAR92 clade bacterium H455, genome GCA_024802545.1 (Gammaproteobacteria); 33 of 33 orthologous groups of one pathway present.

- RplA, Ribosomal protein L1 (COG0081): NYF23_13410 (UVW34995.1, 231 aa)
- RplB, Ribosomal protein L2 (COG0090): NYF23_13340 (UVW34981.1, 273 aa)
- RplC, Ribosomal protein L3 (COG0087): NYF23_13355 (UVW34984.1, 211 aa)
- RplD, Ribosomal protein L4 (COG0088): NYF23_13350 (UVW34983.1, 204 aa)
- RplE, Ribosomal protein L5 (COG0094): NYF23_13295 (UVW34973.1, 179 aa)
- RplF, Ribosomal protein L6P/L9E (COG0097): NYF23_13280 (UVW34970.1, 177 aa)
- RplI, Ribosomal protein L9 (COG0359): NYF23_10695 (UVW34475.1, 149 aa)
- RplJ, Ribosomal protein L10 (COG0244): NYF23_13405 (UVW34994.1, 176 aa)
- RplK, Ribosomal protein L11 (COG0080): NYF23_13415 (UVW34996.1, 143 aa)
- RplL, Ribosomal protein L7/L12 (COG0222): NYF23_13400 (UVW34993.1, 125 aa)
- RplM, Ribosomal protein L13 (COG0102): NYF23_12365 (UVW34794.1, 142 aa)
- RplN, Ribosomal protein L14 (COG0093): NYF23_13305 (UVW34974.1, 122 aa)
- RplO, Ribosomal protein L15 (COG0200): NYF23_13260 (UVW34966.1, 144 aa)
- RplP, Ribosomal protein L16/L10AE (COG0197): NYF23_13320 (UVW34977.1, 137 aa)
- RplQ, Ribosomal protein L17 (COG0203): NYF23_13225 (UVW34959.1, 132 aa)
- RplR, Ribosomal protein L18 (COG0256): NYF23_13275 (UVW34969.1, 116 aa)
- RplS, Ribosomal protein L19 (COG0335): NYF23_03240 (UVW35633.1, 119 aa)
- RplT, Ribosomal protein L20 (COG0292): NYF23_08865 (UVW34137.1, 118 aa)
- RplU, Ribosomal protein L21 (COG0261): NYF23_10215 (UVW34388.1, 104 aa)
- RplV, Ribosomal protein L22 (COG0091): NYF23_13330 (UVW34979.1, 110 aa)
- RplW, Ribosomal protein L23 (COG0089): NYF23_13345 (UVW34982.1, 98 aa)
- RplX, Ribosomal protein L24 (COG0198): NYF23_13300 (UVW36383.1, 105 aa)
- RplY, Ribosomal protein L25 (general stress protein Ctc) (COG1825): NYF23_12605 (UVW34839.1, 215 aa)
- RpmA, Ribosomal protein L27 (COG0211): NYF23_10210 (UVW34387.1, 85 aa)
- RpmB, Ribosomal protein L28 (COG0227): NYF23_01405 (UVW35277.1, 78 aa)
- RpmC, Ribosomal protein L29 (COG0255): NYF23_13315 (UVW34976.1, 63 aa)
- RpmD, Ribosomal protein L30/L7E (COG1841): NYF23_13265 (UVW34967.1, 64 aa)
- RpmE, Ribosomal protein L31 (COG0254): NYF23_05270 (UVW36021.1, 69 aa)
- RpmF, Ribosomal protein L32 (COG0333): NYF23_08215 (UVW34021.1, 59 aa)
- RpmG, Ribosomal protein L33 (COG0267): NYF23_01410 (UVW35278.1, 55 aa)
- RpmH, Ribosomal protein L34 (COG0230): NYF23_00950 (UVW35190.1, 44 aa)
- RpmI, Ribosomal protein L35 (COG0291): NYF23_08870 (UVW34138.1, 64 aa)
- RpmJ, Ribosomal protein L36 (COG0257): NYF23_13250 (UVW34964.1, 38 aa)

Pathway or system: Ribosome 50S subunit.
